MapMan bin: Coenzyme metabolism > iron-sulfur cluster assembly machinery > cytosolic CIA system > transfer phase > carrier protein (CIA2/AE7)
Species: Glycine max
Database: MapMan bin assignment (PLAZA 5.0)
Identifier: 7.11.3.2.2
Parent bin: Coenzyme metabolism > iron-sulfur cluster assembly machinery > cytosolic CIA system > transfer phase

Genes assigned to this bin (4):
- Glyma.01G012300
- Glyma.11G068200
- Glyma.09G209300
- LOC100500284 (uncharacterized LOC100500284)
